Organism: Actinacidiphila oryziradicis. Proteins placed by automatic annotation (unreviewed entries).

Member: phosphatidylglycerol--prolipoprotein diacylglyceryl transferase (EC 2.5.1.145). Genes: lgt (FCI23_45660, A0A4U0RVD4), lgt (FCI23_15550, A0A4U0T8J7)
  L-cysteinyl-[prolipoprotein] + a 1,2-diacyl-sn-glycero-3-phospho-(1'-sn-glycerol) = an S-1,2-diacyl-sn-glyceryl-L-cysteinyl-[prolipoprotein] + sn-glycerol 1-phosphate + H(+) [RHEA:56712]

Pathway: lipoprotein biosynthesis (diacylglyceryl transfer) (protein modification) in Actinacidiphila oryziradicis.
